Riboflavin metabolism - Aerosticca soli
KEGG pathway rbd00740
Organism: Aerosticca soli (Prokaryotes > Bacteria > other Gammaproteobacteria > Aerosticca)
Derived from the reference map by orthology, which does not show that the pathway is active here.
Only part of this genome's gene assignments is listed here.
Class: Metabolism > Metabolism of cofactors and vitamins

[Riboflavin biosynthesis, plants and bacteria, GTP => riboflavin/FMN/FAD (module M00125, complete in this genome)]
1. GTP => 2,5-Diamino-6-(5-phospho-D-ribosylamino)pyrimidin-4(3H)-one. GTP + 4 H2O <=> Formate + 2,5-Diamino-6-(5-phospho-D-ribosylamino)pyrimidin-4(3H)-one + 2 Orthophosphate (R00425, EC 3.5.4.25). Catalysed by 3,4-dihydroxy 2-butanone 4-phosphate synthase / GTP cyclohydrolase II: ALSL_2163.
2. 2,5-Diamino-6-(5-phospho-D-ribosylamino)pyrimidin-4(3H)-one => 5-Amino-6-(5'-phosphoribosylamino)uracil. 2,5-Diamino-6-(5-phospho-D-ribosylamino)pyrimidin-4(3H)-one + H2O <=> 5-Amino-6-(5'-phosphoribosylamino)uracil + Ammonia (R03459, EC 3.5.4.26). Catalysed by diaminohydroxyphosphoribosylaminopyrimidine deaminase / 5-amino-6-(5-phosphoribosylamino)uracil reductase: ALSL_1433.
3. 5-Amino-6-(5'-phosphoribosylamino)uracil => 5-Amino-6-(5'-phospho-D-ribitylamino)uracil. 5-Amino-6-(5'-phospho-D-ribitylamino)uracil + NADP+ <=> 5-Amino-6-(5'-phosphoribosylamino)uracil + NADPH + H+ (R03458, EC 1.1.1.193). Catalysed by diaminohydroxyphosphoribosylaminopyrimidine deaminase / 5-amino-6-(5-phosphoribosylamino)uracil reductase: ALSL_1433.
4. 5-Amino-6-(5'-phospho-D-ribitylamino)uracil => 5-Amino-6-(1-D-ribitylamino)uracil. 5-Amino-6-(5'-phospho-D-ribitylamino)uracil + H2O <=> 5-Amino-6-(1-D-ribitylamino)uracil + Orthophosphate (R07280, EC 3.1.3.104). Catalysed by FMN hydrolase / 5-amino-6-(5-phospho-D-ribitylamino)uracil phosphatase: ALSL_2219.
5. New starting compound: D-Ribulose 5-phosphate => L-3,4-Dihydroxybutan-2-one 4-phosphate. D-Ribulose 5-phosphate <=> L-3,4-Dihydroxybutan-2-one 4-phosphate + Formate (R07281, EC 4.1.99.12). Catalysed by 3,4-dihydroxy 2-butanone 4-phosphate synthase / GTP cyclohydrolase II: ALSL_2163.
6. 5-Amino-6-(1-D-ribitylamino)uracil + L-3,4-Dihydroxybutan-2-one 4-phosphate => 6,7-Dimethyl-8-(D-ribityl)lumazine. 5-Amino-6-(1-D-ribitylamino)uracil + L-3,4-Dihydroxybutan-2-one 4-phosphate <=> 6,7-Dimethyl-8-(D-ribityl)lumazine + 2 H2O + Orthophosphate (R04457, EC 2.5.1.78). Catalysed by 6,7-dimethyl-8-ribityllumazine synthase: ALSL_1294.
7. 6,7-Dimethyl-8-(D-ribityl)lumazine => Riboflavin. 2 6,7-Dimethyl-8-(D-ribityl)lumazine <=> Riboflavin + 5-Amino-6-(1-D-ribitylamino)uracil (R00066, EC 2.5.1.9). Catalysed by riboflavin synthase: ALSL_2164.
8. Riboflavin => FMN. ATP + Riboflavin <=> ADP + FMN (R00549, EC 2.7.1.26). Catalysed by riboflavin kinase / FMN adenylyltransferase: ALSL_1768.
9. FMN => FAD. ATP + FMN <=> Diphosphate + FAD (R00161, EC 2.7.7.2). Catalysed by riboflavin kinase / FMN adenylyltransferase: ALSL_1768.

[Further reactions]
- FMN => Riboflavin. FMN + H2O <=> Riboflavin + Orthophosphate (R00548, EC 3.1.3.102). Catalysed by FMN hydrolase / 5-amino-6-(5-phospho-D-ribitylamino)uracil phosphatase: ALSL_2219.
- Dimethylallyl diphosphate => Dimethylallyl phosphate. Dimethylallyl diphosphate + H2O <=> Dimethylallyl phosphate + Orthophosphate (R12896, EC 3.6.1.-). Catalysed by ADP-ribose diphosphatase: ALSL_2198.

[Modules complete in this genome]
- Riboflavin biosynthesis, plants and bacteria, GTP => riboflavin/FMN/FAD (M00125)
